Regulon: Araha.3495s0016 targets
Species: Arabidopsis halleri
Database: PlantRegMap
Method: promoter scan with the factor's binding motif, no further support

Genes with the motif in their promoter (451):
Araha.0018s0020, Araha.0018s0023, Araha.0028s0016, Araha.0281s0004, Araha.0286s0002, Araha.0293s0007, Araha.0330s0006, Araha.0363s0008, Araha.0436s0001, Araha.0439s0012, Araha.0626s0010, Araha.0665s0008, Araha.0709s0008, Araha.0765s0007, Araha.0769s0005, Araha.0783s0014, Araha.10230s0006, Araha.10304s0002, Araha.10304s0003, Araha.10424s0006, Araha.10455s0001, Araha.10499s0010, Araha.10584s0005, Araha.10584s0006, Araha.10643s0018,
Araha.10643s0019, Araha.10736s0005, Araha.10736s0007, Araha.10736s0011, Araha.10772s0007, Araha.10772s0008, Araha.10867s0001, Araha.10914s0012, Araha.10972s0001, Araha.10973s0008, Araha.11000s0001, Araha.1101s0007, Araha.11024s0007, Araha.11061s0001, Araha.11097s0009, Araha.11167s0001, Araha.1122s0011, Araha.1122s0012, Araha.11237s0006, Araha.11242s0012, Araha.11287s0005, Araha.11305s0001, Araha.11325s0003, Araha.11355s0006, Araha.1135s0013,
Araha.11372s0006, Araha.1138s0009, Araha.1138s0010, Araha.11429s0001, Araha.1147s0001, Araha.1149s0002, Araha.11532s0003, Araha.11630s0018, Araha.1167s0001, Araha.11737s0014, Araha.11756s0300, Araha.11825s0003, Araha.11825s0004, Araha.11840s0009, Araha.12043s0001, Araha.12073s0013, Araha.12210s0007, Araha.12798s0007, Araha.13125s0003, Araha.13178s0007, Araha.13184s0011, Araha.13195s0002, Araha.13266s0002, Araha.13385s0001, Araha.13521s0001,
Araha.13527s0001, Araha.1353s0003, Araha.1353s0004, Araha.1365s0003, Araha.13676s0001, Araha.1373s0003, Araha.13956s0004, Araha.13956s0005, Araha.14034s0008, Araha.14034s0014, Araha.1407s0012, Araha.14169s0020, Araha.14213s0002, Araha.1421s0004, Araha.14286s0001, Araha.1433s0004, Araha.1433s0005, Araha.14371s0001, Araha.14454s0007, Araha.14463s0001, Araha.1448s0010, Araha.1448s0019, Araha.14554s0001, Araha.14596s0001, Araha.14645s0001,
Araha.14656s0005, Araha.14813s0015, Araha.1482s0005, Araha.1483s0005, Araha.1484s0003, Araha.1503s0004, Araha.15110s0006, Araha.1514s0003, Araha.15563s0002, Araha.15624s0007, Araha.15651s0003, Araha.15791s0002, Araha.16031s0001, Araha.16057s0004, Araha.1610s0027, Araha.1610s0029, Araha.16110s0003, Araha.1612s0008, Araha.1612s0024, Araha.1615s0002, Araha.1615s0020, Araha.1623s0012, Araha.16324s0001, Araha.16359s0001, Araha.16525s0003,
Araha.16525s0005, Araha.16550s0001, Araha.16662s0002, Araha.16798s0005, Araha.16942s0003, Araha.17019s0003, Araha.17239s0001, Araha.17370s0001, Araha.17454s0001, Araha.17454s0003, Araha.17470s0017, Araha.17654s0002, Araha.17718s0002, Araha.17851s0003, Araha.17874s0003, Araha.1807s0005, Araha.1807s0006, Araha.18268s0002, Araha.18319s0003, Araha.1835s0011, Araha.18407s0002, Araha.18456s0001, Araha.18617s0002, Araha.18829s0001, Araha.18979s0001,
Araha.19103s0001, Araha.19157s0014, Araha.19195s0002, Araha.19413s0006, Araha.19538s0003, Araha.19845s0004, Araha.19984s0006, Araha.2031s0004, Araha.20365s0001, Araha.2050s0001, Araha.2057s0001, Araha.20800s0006, Araha.20861s0003, Araha.2119s0015, Araha.2119s0020, Araha.2120s0004, Araha.2120s0005, Araha.2123s0003, Araha.2124s0005, Araha.2124s0010, Araha.2133s0006, Araha.21470s0001, Araha.2152s0013, Araha.2152s0036, Araha.21597s0002,
Araha.21679s0008, Araha.2167s0001, Araha.2193s0005, Araha.22117s0003, Araha.22119s0003, Araha.2211s0003, Araha.22206s0004, Araha.22206s0005, Araha.22441s0004, Araha.22556s0009, Araha.22592s0001, Araha.2296s0002, Araha.2296s0010, Araha.23208s0006, Araha.23785s0002, Araha.23785s0003, Araha.23803s0002, Araha.2389s0019, Araha.23986s0001, Araha.24114s0001, Araha.24247s0005, Araha.2452s0003, Araha.2497s0001, Araha.2504s0010, Araha.25051s0006,
Araha.25089s0001, Araha.25145s0002, Araha.25182s0006, Araha.25545s0001, Araha.25545s0002, Araha.2578s0004, Araha.2597s0028, Araha.26186s0005, Araha.2627s0001, Araha.26422s0001, Araha.26638s0004, Araha.2668s0002, Araha.26713s0001, Araha.26713s0002, Araha.26953s0001, Araha.2717s0004, Araha.27196s0002, Araha.2728s0001, Araha.27367s0001, Araha.27481s0001, Araha.2759s0005, Araha.2773s0032, Araha.27797s0003, Araha.2779s0004, Araha.27966s0002,
Araha.28002s0001, Araha.2800s0001, Araha.28422s0002, Araha.2867s0004, Araha.28706s0002, Araha.28810s0002, Araha.28901s0001, Araha.28937s0001, Araha.2933s0007, Araha.30530s0003, Araha.3063s0002, Araha.3093s0019, Araha.3105s0020, Araha.31158s0002, Araha.3124s0001, Araha.3134s0023, Araha.31655s0001, Araha.31673s0008, Araha.31673s0009, Araha.31737s0007, Araha.31765s0001, Araha.3179s0007, Araha.3179s0012, Araha.3199s0016, Araha.3199s0028,
Araha.3202s0001, Araha.3202s0014, Araha.3209s0001, Araha.3224s0011, Araha.3224s0012, Araha.32804s0001, Araha.3284s0026, Araha.32915s0001, Araha.33275s0003, Araha.33297s0001, Araha.33610s0001, Araha.3367s0002, Araha.33728s0003, Araha.33728s0004, Araha.3415s0006, Araha.34486s0002, Araha.34729s0003, Araha.34731s0001, Araha.35532s0001, Araha.35580s0009, Araha.3594s0001, Araha.3626s0006, Araha.36547s0001, Araha.36585s0001, Araha.36709s0003,
Araha.3691s0003, Araha.37045s0002, Araha.37102s0001, Araha.37748s0001, Araha.3774s0009, Araha.37800s0001, Araha.38007s0001, Araha.38299s0001, Araha.38479s0002, Araha.38918s0005, Araha.39155s0002, Araha.3916s0006, Araha.3916s0007, Araha.3931s0006, Araha.3931s0007, Araha.3931s0008, Araha.39348s0001, Araha.3948s0009, Araha.40054s0003, Araha.40560s0001, Araha.4197s0022, Araha.42121s0002, Araha.42225s0001, Araha.43101s0001, Araha.43546s0002,
Araha.43676s0001, Araha.43710s0004, Araha.44099s0001, Araha.44253s0003, Araha.4425s0006, Araha.4425s0007, Araha.44524s0002, Araha.4474s0006, Araha.44914s0003, Araha.45010s0001, Araha.4504s0001, Araha.4507s0002, Araha.4507s0003, Araha.4531s0005, Araha.4531s0025, Araha.4531s0028, Araha.4619s0002, Araha.4673s0009, Araha.4685s0003, Araha.4820s0006, Araha.4820s0007, Araha.48421s0001, Araha.4861s0001, Araha.48675s0002, Araha.49072s0001,
Araha.50049s0001, Araha.5006s0020, Araha.5020s0010, Araha.5052s0013, Araha.5052s0038, Araha.50643s0001, Araha.51292s0001, Araha.51494s0001, Araha.51494s0002, Araha.51820s0001, Araha.52512s0005, Araha.5259s0005, Araha.5259s0006, Araha.5273s0001, Araha.5287s0002, Araha.53282s0001, Araha.5340s0001, Araha.53453s0001, Araha.5365s0003, Araha.53888s0002, Araha.54571s0001, Araha.54754s0002, Araha.5485s0014, Araha.55507s0002, Araha.55507s0003,
Araha.5588s0002, Araha.5597s0002, Araha.56668s0003, Araha.56816s0002, Araha.5748s0002, Araha.57496s0002, Araha.57496s0003, Araha.57496s0004, Araha.5843s0001, Araha.5892s0002, Araha.5903s0004, Araha.5904s0007, Araha.5909s0006, Araha.60019s0001, Araha.60579s0002, Araha.6074s0009, Araha.6102s0001, Araha.61158s0002, Araha.6174s0018, Araha.61868s0001, Araha.61884s0001, Araha.62034s0001, Araha.62284s0001, Araha.6243s0001, Araha.6310s0010,
Araha.63232s0001, Araha.6345s0010, Araha.6353s0008, Araha.63773s0001, Araha.6382s0001, Araha.6418s0008, Araha.65654s0002, Araha.65784s0001, Araha.6581s0004, Araha.6605s0001, Araha.6605s0002, Araha.6751s0001, Araha.67548s0001, Araha.67809s0002, Araha.68009s0001, Araha.68196s0003, Araha.68292s0001, Araha.6847s0001, Araha.6873s0002, Araha.6929s0004, Araha.6970s0018, Araha.6970s0020, Araha.6997s0009, Araha.7024s0010, Araha.7076s0003,
Araha.71503s0001, Araha.7188s0007, Araha.7188s0008, Araha.7189s0004, Araha.7206s0008, Araha.7254s0008, Araha.7254s0009, Araha.7254s0014, Araha.7272s0003, Araha.7283s0018, Araha.7406s0008, Araha.7508s0001, Araha.7517s0002, Araha.7517s0003, Araha.7612s0023, Araha.7612s0024, Araha.7760s0001, Araha.7784s0004, Araha.7823s0001, Araha.7837s0021, Araha.7875s0002, Araha.7900s0008, Araha.7904s0002, Araha.7907s0001, Araha.7955s0003,
Araha.7955s0007, Araha.7984s0002, Araha.8060s0002, Araha.8092s0015, Araha.8306s0005, Araha.8306s0007, Araha.8311s0001, Araha.8372s0001, Araha.8407s0001, Araha.8600s0011, Araha.8614s0010, Araha.8671s0007, Araha.8772s0006, Araha.8818s0002, Araha.9118s0013, Araha.9157s0001, Araha.9424s0003, Araha.9474s0006, Araha.9570s0015, Araha.9694s0001, Araha.9773s0004, Araha.9776s0009, Araha.9776s0010, Araha.9877s0003, Araha.9950s0003,
Araha.9974s0003
